Organism: Physcomitrium patens
Source: MapMan bin assignment (MapMan store resource 542)

Genes assigned to this bin (9):
pp3c11_18240v3.1, pp3c13_15600v3.1, pp3c14_12630v3.1, pp3c17_15260v3.1, pp3c2_7980v3.1, pp3c3_21330v3.1, pp3c3_9850v3.1, pp3c4_8720v3.1, pp3c7_8690v3.1

MapMan bin: Cytoskeleton organisation > microtubular network > Kinesin microtubule-based motor protein activities > motor protein (Kinesin-4)
Identifier: 20.1.3.3
Parent bin: Cytoskeleton organisation > microtubular network > Kinesin microtubule-based motor protein activities
